A KEGG organism pathway
Organism: Plasmodium brasilianum (Eukaryotes > Protists > Alveolates > Apicomplexans)
The steps and any description are KEGG's general ones. This genome's genes are matched to them by orthology.

[Genes]
MKS88_004703 (92372790): 20S proteasome subunit alpha 6 [K02725; EC 3.4.25.1]
MKS88_003880 (92371967): 20S proteasome subunit alpha 2 [K02726; EC 3.4.25.1]
MKS88_002432 (92370520): 20S proteasome subunit alpha 7 [K02727; EC 3.4.25.1]
MKS88_003654 (92371741): 20S proteasome subunit alpha 3 [K02728; EC 3.4.25.1]
MKS88_000740 (92368830): 20S proteasome subunit alpha 5 [K02729; EC 3.4.25.1]
MKS88_000499 (92368589): 20S proteasome subunit alpha 1 [K02730; EC 3.4.25.1]
MKS88_003653 (92371740): 20S proteasome subunit alpha 4 [K02731; EC 3.4.25.1]
MKS88_003212 (92371299): 20S proteasome subunit beta 6 [K02732; EC 3.4.25.1]
MKS88_004387 (92372474): 20S proteasome subunit beta 4 [K02734; EC 3.4.25.1]
MKS88_000684 (92368774): 20S proteasome subunit beta 3 [K02735; EC 3.4.25.1]
MKS88_000535 (92368625): 20S proteasome subunit beta 7 [K02736; EC 3.4.25.1]
MKS88_002318 (92370406): 20S proteasome subunit beta 5 [K02737; EC 3.4.25.1]
MKS88_004288 (92372375): 20S proteasome subunit beta 2 [K02739; EC 3.4.25.1]
MKS88_001199 (92369288): 26S proteasome regulatory subunit N1 [K03028]
MKS88_003519 (92371606): 26S proteasome regulatory subunit N11 [K03030]
MKS88_002476 (92370564): 26S proteasome regulatory subunit N12 [K03031]
MKS88_004429 (92372516): 26S proteasome regulatory subunit N2 [K03032]
MKS88_004198 (92372285): 26S proteasome regulatory subunit N3 [K03033]
MKS88_000042 (92368132): 26S proteasome regulatory subunit N5 [K03035]
MKS88_005193 (92373280): 26S proteasome regulatory subunit N6 [K03036]
MKS88_002894 (92370982): 26S proteasome regulatory subunit N7 [K03037]
MKS88_001916 (92370004): 26S proteasome regulatory subunit N8 [K03038]
MKS88_003366 (92371453): 26S proteasome regulatory subunit N9 [K03039]
MKS88_005358 (92373445): 26S proteasome regulatory subunit T1 [K03061]
MKS88_002286 (92370374): 26S proteasome regulatory subunit T2 [K03062]
MKS88_001433 (92369521): 26S proteasome regulatory subunit T3 [K03063]
MKS88_005310 (92373397): 26S proteasome regulatory subunit T4 [K03064]
MKS88_005863 (92373950): 26S proteasome regulatory subunit T6 [K03066]
MKS88_005079 (92373166): 26S proteasome regulatory subunit N13 [K06691]
MKS88_002424 (92370512): 26S proteasome regulatory subunit N4 [K06693]

Name of this pathway: Proteasome - Plasmodium brasilianum
KEGG pathway pbrs03050
Class: Genetic Information Processing > Folding, sorting and degradation
